EMBL GEMs Corynebacterium renale CIP 52 96: Murein Recycling
Organism: Corynebacterium renale CIP 52 96
5 reactions and 1 gene.
The model file names no subsystems; reactions are grouped by the subsystem or pathway that their identifiers have in BiGG, VMH, KEGG or MetaCyc, so a group may be only a fragment of its pathway.

reaction | equation | compartment | EC | gene rule | PMID
ALAALAD: D-alanine-D-alanine dipeptidase | D-Alanyl-D-alanine + H2O → 2 D-Alanine | cytosol | 3.4.13.22 | - | -
MLDEP2pp: Murein L,D-endopeptidase (murein5px3p) (periplasm) | H2O + Two disacharide linked murein units, pentapeptide corsslinked tripeptide (A2pm->A2pm) (middle of chain) → Two linked disacharide pentapeptide and tripeptide murein units (uncrosslinked, middle of chain) | periplasm | - | WP_048380294.1 | -
MLTGY2pp: Murein lytic transglycosylase (murein4p3p) (periplasm) | Two linked disacharide tetrapeptide and tripeptide murein units (uncrosslinked, middle of chain) → N-Acetyl-D-glucosamine(anhydrous)N-Acetylmuramyl-tripeptide + N-Acetyl-D-glucosamine(anhydrous)N-Acetylmuramyl-tetrapeptide | periplasm | - | - | -
AGM3PApp: N-Acetyl-D-glucosamine(anhydrous)N-Acetylmuramyl-tripeptide amidase (periplasm) | N-Acetyl-D-glucosamine(anhydrous)N-Acetylmuramyl-tripeptide + H2O → L-alanine-D-glutamate-meso-2,6-diaminoheptanedioate + N-Acetyl-D-glucosamine(anhydrous)N-Acetylmuramic acid | periplasm | - | - | -
AGM4PApp: N-Acetyl-D-glucosamine(anhydrous)N-Acetylmuramyl-tetrapeptide amidase (periplasm) | N-Acetyl-D-glucosamine(anhydrous)N-Acetylmuramyl-tetrapeptide + H2O → L-alanine-D-glutamate-meso-2,6-diaminoheptanedioate-D-alanine + N-Acetyl-D-glucosamine(anhydrous)N-Acetylmuramic acid | periplasm | - | - | -